Organism: Flavobacterium agri. Proteins placed by automatic annotation (unreviewed entries).

Sub-pathway: L-tryptophan from chorismate
Step 2 of 5: anthranilate phosphoribosyltransferase (EC 2.4.2.18). Genes: trpD (HZF10_14730, A0A7Y9C895)
  N-(5-phospho-beta-D-ribosyl)anthranilate + diphosphate = 5-phospho-alpha-D-ribose 1-diphosphate + anthranilate [RHEA:11768]
Step 3 of 5: phosphoribosylanthranilate isomerase (EC 5.3.1.24). Genes: trpF (HZF10_14720, A0A7Y9C6K4)
  N-(5-phospho-beta-D-ribosyl)anthranilate = 1-(2-carboxyphenylamino)-1-deoxy-D-ribulose 5-phosphate [RHEA:21540]
Step 4 of 5: indole-3-glycerol-phosphate synthase (EC 4.1.1.48). Genes: HZF10_14725 (A0A7Y9C6A1)
  1-(2-carboxyphenylamino)-1-deoxy-D-ribulose 5-phosphate + H(+) = (1S,2R)-1-C-(indol-3-yl)glycerol 3-phosphate + CO2 + H2O [RHEA:23476]
Step 5 of 5: tryptophan synthase (EC 4.2.1.20). Genes: trpB (HZF10_14715, A0A7Y8Y3Z8), trpA (HZF10_14710, A0A7Y8Y5B4)
  (1S,2R)-1-C-(indol-3-yl)glycerol 3-phosphate + L-serine = D-glyceraldehyde 3-phosphate + L-tryptophan + H2O [RHEA:10532]

Pathway: L-tryptophan biosynthesis (amino-acid biosynthesis) in Flavobacterium agri.
